Fatty acid beta-oxidation in Pseudomonas orientalis

Class: Lipid metabolism. Proteins placed by automatic annotation (unreviewed entries).

Member: enoyl-CoA hydratase (EC 4.2.1.17); 3-hydroxyacyl-CoA dehydrogenase (EC 1.1.1.35); 3-hydroxybutyryl-CoA epimerase (EC 5.1.2.3); Delta(3)-Delta(2)-enoyl-CoA isomerase (EC 5.3.3.8). Genes: fadB (SAMN04490197_5437, A0A1H2I0D7)
  a (3S)-3-hydroxyacyl-CoA = a (2E)-enoyl-CoA + H2O [RHEA:16105]
  a (3S)-3-hydroxyacyl-CoA + NAD(+) = a 3-oxoacyl-CoA + NADH + H(+) [RHEA:22432]
  a 4-saturated-(3S)-3-hydroxyacyl-CoA = a (3E)-enoyl-CoA + H2O [RHEA:20724]
  (3S)-3-hydroxybutanoyl-CoA = (3R)-3-hydroxybutanoyl-CoA [RHEA:21760]
  a (3E)-enoyl-CoA = a 4-saturated (2E)-enoyl-CoA [RHEA:45228]
  a (3Z)-enoyl-CoA = a 4-saturated (2E)-enoyl-CoA [RHEA:45900]
Member: long-chain-acyl-CoA dehydrogenase (EC 1.3.8.8); medium-chain acyl-CoA dehydrogenase (EC 1.3.8.7). Genes: SAMN04490197_0506 (A0A1H2E2B5), SAMN04490197_5718 (A0A1H2I8I6)
  a long-chain 2,3-saturated fatty acyl-CoA + oxidized [electron-transfer flavoprotein] + H(+) = a long-chain (2E)-enoyl-CoA + reduced [electron-transfer flavoprotein] [RHEA:17721]
  a medium-chain 2,3-saturated fatty acyl-CoA + oxidized [electron-transfer flavoprotein] + H(+) = a medium-chain (2E)-enoyl-CoA + reduced [electron-transfer flavoprotein] [RHEA:14477]
Member: acetyl-CoA C-acyltransferase (EC 2.3.1.16). Genes: fadA (SAMN04490197_5438, A0A1H2I0C5)
  an acyl-CoA + acetyl-CoA = a 3-oxoacyl-CoA + CoA [RHEA:21564]
Other members. Genes: SAMN04490197_1080 (A0A1H2EDV2), SAMN04490197_5593 (A0A1H2I597)
